Clusters of the STRING functional association network
Organism: Mediterraneibacter gnavus

Mixed, incl. Galactosidase activity, and Other glycan degradation: CDL27_00020, galK, galT, CDL27_16375, GCA_900067245_00542, GCA_900067245_00543, GCA_900067245_00544, CDL25_04220, CDL25_15360, CDL23_03375, CDL25_13870, GCA_900067245_01395, GCA_900067245_01396, GCA_900067245_01397, GCA_900067245_01398, GCA_900067245_01717, CDL25_07915, GCA_900067245_02229, GCA_900067245_02230, GCA_900067245_02231, GCA_900067245_02232, GCA_900067245_02234, GCA_900067245_02235, GCA_900067245_02236, GCA_900067245_02237, CDL27_12315, GCA_900067245_02446, GCA_900067245_02447, GCA_900067245_02448, GCA_900067245_02449, CDL27_09690, CDL20_08025, CDL25_06735, CDL27_02110, GCA_900067245_02981, GCA_900067245_02982, galE, CDL18_07965
Mixed, incl. Other glycan degradation, and Putative esterase: CDL27_00020, galK, galT, CDL25_04220, CDL23_03375, CDL25_13870, GCA_900067245_01395, GCA_900067245_01396, GCA_900067245_01397, GCA_900067245_01398, GCA_900067245_01717, CDL25_07915, GCA_900067245_02229, GCA_900067245_02230, GCA_900067245_02231, GCA_900067245_02232, GCA_900067245_02234, GCA_900067245_02235, GCA_900067245_02236, GCA_900067245_02237, CDL27_12315, GCA_900067245_02446, GCA_900067245_02447, GCA_900067245_02448, GCA_900067245_02449, CDL27_09690, CDL20_08025, CDL25_06735, CDL27_02110, GCA_900067245_02981, GCA_900067245_02982, galE, CDL18_07965
Mixed, incl. Other glycan degradation, and Putative esterase: CDL23_03375, CDL25_13870, GCA_900067245_01395, GCA_900067245_01396, GCA_900067245_01397, GCA_900067245_01398, GCA_900067245_01717, GCA_900067245_02229, GCA_900067245_02230, GCA_900067245_02231, GCA_900067245_02232, GCA_900067245_02234, GCA_900067245_02235, GCA_900067245_02236, GCA_900067245_02237, CDL27_12315, CDL27_02110, GCA_900067245_02981, GCA_900067245_02982, CDL18_07965
Glycosyl hydrolase family 65, N-terminal domain, and Glycoside hydrolase, family 29: CDL23_03375, CDL25_13870, GCA_900067245_01717, CDL27_12315, CDL27_02110, GCA_900067245_02981, GCA_900067245_02982, CDL18_07965
Putative esterase, and NIF3 (NGG1p interacting factor 3): GCA_900067245_02230, GCA_900067245_02231, GCA_900067245_02232, GCA_900067245_02234, GCA_900067245_02235, GCA_900067245_02236
Galactosidase activity, and Galactose metabolism: CDL27_00020, galK, galT, CDL25_04220, CDL25_07915, GCA_900067245_02446, GCA_900067245_02447, GCA_900067245_02448, GCA_900067245_02449, CDL27_09690, CDL20_08025, CDL25_06735, galE
Sphingolipid metabolism, and Aldose 1-epimerase: CDL27_00020, CDL25_04220, CDL25_07915, CDL27_09690, CDL20_08025, CDL25_06735
Beta-galactosidase complex, and Acetyltransferase activity: CDL27_16375, GCA_900067245_00542, GCA_900067245_00543, GCA_900067245_00544, CDL25_15360
Mixed, incl. Pentose and glucuronate interconversions, and Inositol metabolic process: CDL25_01145, GCA_900067245_00445, GCA_900067245_00446, uxaC, CDL27_15415, CDL25_01180, CDL25_15365, CDL18_07600, eda, uxaC-2, CDL27_09295, uxuA, CDL25_13170, CDL27_08485, CDL27_08490, kduI, CDL27_09355, CDL25_12570, CDL18_11480, GCA_900067245_02086, cutC, uxuA-2, CDL25_10505
Mixed, incl. Uronic acid metabolic process, and Hexitol metabolic process: CDL25_01145, GCA_900067245_00445, GCA_900067245_00446, uxaC, CDL27_15415, CDL25_01180, CDL18_07600, eda, uxaC-2, CDL27_09295, uxuA, CDL25_13170, CDL27_08485, CDL27_08490, kduI, CDL18_11480, uxuA-2
Uronic acid metabolic process, and Hexitol metabolic process: uxaC, CDL27_15415, CDL25_01180, CDL18_07600, eda, uxaC-2, CDL27_09295, uxuA, CDL18_11480, uxuA-2
Glucuronate catabolic process: uxaC, uxaC-2, CDL27_09295, uxuA, uxuA-2
Mixed, incl. Glycosyl Hydrolase Family 88, and Xylose isomerase-like TIM barrel: CDL25_01145, GCA_900067245_00445, GCA_900067245_00446, CDL25_13170, CDL27_08485, CDL27_08490, kduI
Mixed, incl. Gfo/Idh/MocA-like oxidoreductase, C-terminal, and CutC family: CDL25_15365, CDL27_09355, CDL25_12570, GCA_900067245_02086, cutC, CDL25_10505
Mixed, incl. Binding-protein-dependent transport system inner membrane component, and Regulation of nitrogen utilization: GCA_900067245_00546, GCA_900067245_00547, GCA_900067245_00548, GCA_900067245_01399, GCA_900067245_01400, GCA_900067245_01401, CDL24_03875, rsmI, CDL27_14835, CDL20_10635, CDL24_03850, CDL27_14815, CDL25_09405, CDL27_14805, CDL25_09415, CDL27_14795, CDL27_14790, CDL26_13840, CDL27_12110, CDL25_10780, CDL25_10785, CDL25_10790, CDL25_10795, CDL27_09555, CDL27_09550, CDL27_09545, CDL20_12620, CDL18_02995, CDL25_14655, CDL18_02985, GCA_900067245_02512, GCA_900067245_02513, GCA_900067245_02514, GCA_900067245_02515, GCA_900067245_02516, GCA_900067245_02517, CDL25_04820, CDL25_04815, CDL18_08735, GCA_900067245_02528, CDL25_11405, CDL20_07235, CDL20_07230, CDL25_11420, gnpA, CDL18_11945, GCA_900067245_02829, CDL25_05975, CDL20_12885, CDL18_07985, CDL18_07980, CDL18_07975
Binding-protein-dependent transport system inner membrane component, and Regulation of nitrogen utilization: GCA_900067245_00546, GCA_900067245_00547, GCA_900067245_00548, GCA_900067245_01399, GCA_900067245_01400, GCA_900067245_01401, CDL24_03875, CDL24_03850, CDL26_13840, CDL27_12110, CDL25_10780, CDL25_10785, CDL25_10790, CDL25_10795, CDL27_09555, CDL27_09550, CDL27_09545, CDL20_12620, CDL18_02995, CDL25_14655, CDL18_02985, GCA_900067245_02512, GCA_900067245_02513, GCA_900067245_02514, GCA_900067245_02515, GCA_900067245_02516, GCA_900067245_02517, CDL25_04820, CDL25_04815, CDL18_08735, GCA_900067245_02528, CDL25_11405, CDL20_07235, CDL20_07230, CDL25_11420, gnpA, CDL18_11945, GCA_900067245_02829, CDL25_05975, CDL20_12885, CDL18_07985, CDL18_07980, CDL18_07975
Binding-protein-dependent transport system inner membrane component, and Regulation of nitrogen utilization: GCA_900067245_00546, GCA_900067245_00547, GCA_900067245_00548, GCA_900067245_01399, GCA_900067245_01400, GCA_900067245_01401, CDL24_03875, CDL24_03850, CDL27_09555, CDL27_09550, CDL27_09545, CDL20_12620, CDL18_02995, CDL25_14655, CDL18_02985, GCA_900067245_02512, GCA_900067245_02513, GCA_900067245_02514, GCA_900067245_02515, GCA_900067245_02516, GCA_900067245_02517, CDL25_04820, CDL25_04815, CDL18_08735, GCA_900067245_02528, CDL25_11405, CDL20_07235, CDL20_07230, CDL25_11420, gnpA, CDL18_11945, GCA_900067245_02829, CDL25_05975, CDL20_12885, CDL18_07985, CDL18_07980, CDL18_07975
Binding-protein-dependent transport system inner membrane component, and Regulation of nitrogen utilization: GCA_900067245_00546, GCA_900067245_00547, GCA_900067245_00548, GCA_900067245_01399, GCA_900067245_01400, GCA_900067245_01401, CDL24_03875, CDL24_03850, CDL27_09555, CDL27_09550, CDL27_09545, CDL20_12620, CDL18_02995, CDL25_14655, CDL18_02985, GCA_900067245_02512, GCA_900067245_02513, GCA_900067245_02514, GCA_900067245_02515, GCA_900067245_02516, GCA_900067245_02517, CDL25_11405, CDL20_07235, CDL20_07230, CDL25_11420, CDL18_11945, GCA_900067245_02829, CDL25_05975, CDL20_12885, CDL18_07985, CDL18_07980, CDL18_07975
Regulation of nitrogen utilization, and Binding-protein-dependent transport system inner membrane component: GCA_900067245_00546, GCA_900067245_00547, GCA_900067245_00548, GCA_900067245_01399, GCA_900067245_01400, GCA_900067245_01401, CDL24_03875, CDL24_03850, CDL27_09555, CDL27_09550, CDL27_09545, CDL20_12620, CDL18_02995, CDL25_14655, CDL18_02985, CDL18_11945, GCA_900067245_02829, CDL25_05975, CDL20_12885, CDL18_07985, CDL18_07980, CDL18_07975
Mixed, incl. Regulation of nitrogen utilization, and ATP-binding cassette (ABC) transporter complex, substrate-binding subunit-containing: CDL24_03875, CDL24_03850, CDL27_09555, CDL27_09550, CDL27_09545, CDL20_12620, CDL18_02995, CDL25_14655, CDL18_02985, CDL20_12885, CDL18_07985, CDL18_07980, CDL18_07975
MalK, OB fold domain, and MetI-like superfamily: CDL24_03850, CDL20_12620, CDL18_02995, CDL25_14655, CDL18_02985, CDL18_07980, CDL18_07975
Serine protease, and Trigger factor: engB, lon, clpX, clpP, tig
Mixed, incl. Bacterial extracellular solute-binding protein, and Regulation of nitrogen utilization: GCA_900067245_00546, GCA_900067245_00547, GCA_900067245_00548, CDL18_11945, GCA_900067245_02829, CDL25_05975
Mixed, incl. Alpha-L-rhamnosidase N-terminal domain, and Histidine kinase: GCA_900067245_02512, GCA_900067245_02513, GCA_900067245_02514, GCA_900067245_02515, GCA_900067245_02516, GCA_900067245_02517
Mixed, incl. 1,4-alpha-oligoglucan phosphorylase activity, and Bacterial extracellular solute-binding protein: CDL25_04820, CDL25_04815, CDL18_08735, GCA_900067245_02528, gnpA
Glycosyl hydrolase 94, and MetI-like superfamily: CDL26_13840, CDL27_12110, CDL25_10780, CDL25_10785, CDL25_10790
Mixed, incl. Haloacid dehalogenase-like hydrolase, and RNA phosphodiester bond hydrolysis, exonucleolytic: CDL27_14815, CDL25_09405, CDL27_14805, CDL25_09415, CDL27_14795, CDL27_14790
Mixed, incl. Gfo/Idh/MocA-like oxidoreductase, C-terminal, and Concanavalin A-like lectin/glucanase domain superfamily: CDL25_11470, CDL25_11475, CDL25_11480, CDL25_11485, CDL25_11490
Starch and sucrose metabolism, and Pullulanase activity: GCA_900067245_00434, CDL27_11285, glgB, CDL27_06960, glgC, glgD, GCA_900067245_02576, GCA_900067245_02577, GCA_900067245_02578, GCA_900067245_02579, GCA_900067245_02580, CDL27_09805, glgP, malQ, CDL20_08180, CDL25_04525, CDL27_02785, glgA
Starch and sucrose metabolism: CDL27_11285, glgB, CDL27_06960, glgC, glgD, glgP, malQ, CDL20_08180, CDL27_02785, glgA
Glycosyl hydrolase, family 13, catalytic domain, and Carbohydrate phosphorylase: CDL27_11285, glgP, malQ, CDL20_08180, CDL27_02785
Glucan biosynthetic process: glgB, CDL27_06960, glgC, glgD, glgA
Mixed, incl. 4-alpha-glucanotransferase activity, and Pullulanase activity: GCA_900067245_02577, GCA_900067245_02578, GCA_900067245_02579, GCA_900067245_02580, CDL27_09805
Mixed, incl. Bacterial extracellular solute-binding protein, and TOBE domain: CDL27_04655, potA, CDL25_00465, CDL27_04635, phnX, phnW, GCA_900067245_01277, CDL25_13955, CDL25_13960, CDL25_13965
Mixed, incl. RpiR-like, SIS domain, and Aminotransferase class V domain: phnX, phnW, GCA_900067245_01277, CDL25_13955, CDL25_13960
Mixed, incl. Peptidyl-glutamine methylation, and RF-1 domain: prfA, prmC, CDL23_08760, CDL18_00930, mntP, CDL25_07045
Mixed, incl. Periplasmic binding protein, and Histidine kinase: CDL27_16130, CDL27_11585, CDL23_03335, CDL23_03340, rbsA, CDL23_03350, CDL23_03355, CDL27_09150, CDL23_03365, CDL25_08815, CDL27_09325, CDL25_08805, CDL25_08800, GCA_900067245_01402, GCA_900067245_01403, CDL27_03885, rbsC, rbsA-2, rbsD, rbsK, CDL27_03860, CDL24_12410, CDL27_09535, CDL23_10920, CDL25_14640, CDL25_14645, CDL25_11860, GCA_900067245_02414, GCA_900067245_02415, GCA_900067245_02416, GCA_900067245_02417, GCA_900067245_02418, CDL27_16095, GCA_900067245_02421, CDL25_05285, CDL25_05295, CDL25_05300, CDL20_04490
Periplasmic binding protein, and ABC transporter, permease: CDL23_03335, CDL23_03340, rbsA, CDL23_03350, CDL25_08815, CDL27_09325, CDL25_08805, CDL25_08800, CDL27_03885, rbsC, rbsA-2, rbsD, rbsK, CDL27_03860, CDL25_11860, CDL20_04490
Periplasmic binding protein, and ABC transporter, permease: CDL23_03335, CDL23_03340, rbsA, CDL23_03350, CDL25_08815, CDL27_09325, CDL25_08805, CDL25_08800, CDL25_11860, CDL20_04490
Periplasmic binding protein, and ABC transporter, permease: CDL23_03335, CDL23_03340, rbsA, CDL23_03350, CDL20_04490
